Organism: Polaribacter gangjinensis. Proteins placed by automatic annotation (unreviewed entries).

Sub-pathway: 3-deoxy-D-manno-octulosonate from D-ribulose 5-phosphate
Step 2 of 3: 3-deoxy-8-phosphooctulonate synthase (EC 2.5.1.55). Genes: BTO13_06945 (A0A2S7WBJ4)
  D-arabinose 5-phosphate + phosphoenolpyruvate + H2O = 3-deoxy-alpha-D-manno-2-octulosonate-8-phosphate + phosphate [RHEA:14053]

Pathway: 3-deoxy-D-manno-octulosonate biosynthesis (carbohydrate biosynthesis) in Polaribacter gangjinensis.
